One subsystem of EMBL GEMs Aquabacterium parvum B6, a genome-scale metabolic model of Aquabacterium parvum B6: 32 reactions and 28 genes.
The model file names no subsystems; reactions are grouped by the subsystem or pathway that their identifiers have in BiGG, VMH, KEGG or MetaCyc, so a group may be only a fragment of its pathway.

1. Acetylornithine deacetylase, EC 3.5.1.16
   N2-Acetyl-L-ornithine + H2O => Acetate + Ornithine  (cytosol)

2. Ornithine carbamoyltransferase, EC 2.1.3.3
   Carbamoyl phosphate + Ornithine <=> L-Citrulline + H+ + Phosphate  (cytosol)
   Genes: WP_058088793.1

3. Argininosuccinate synthase, EC 6.3.4.5
   L-Aspartate + ATP + L-Citrulline => AMP + N(omega)-(L-Arginino)succinate + H+ + Diphosphate  (cytosol)
   Genes: WP_083506065.1

4. Argininosuccinate lyase, EC 4.3.2.1
   N(omega)-(L-Arginino)succinate <=> L-Arginine + Fumarate  (cytosol)
   Genes: WP_058088677.1

5. Arginine decarboxylase, EC 4.1.1.19
   L-Arginine + H+ => Agmatine + CO2  (cytosol)
   Genes: WP_058086041.1

6. Agmatinase, EC 3.5.3.11
   Agmatine + H2O => Putrescine + Urea  (cytosol)
   Genes: WP_058089465.1

7. Putrescine Transaminase, EC 2.6.1.82
   2-Oxoglutarate + Putrescine => 4-Aminobutanal + L-Glutamate  (cytosol)

8. Aminobutyraldehyde dehydrogenase, EC 1.2.1.3
   4-Aminobutanal + H2O + NAD+ => 4-Aminobutanoate + 2 H+ + NADH  (cytosol)
   Genes: WP_083505784.1

9. 4-aminobutyrate transaminase, EC 2.6.1.19
   4-Aminobutanoate + 2-Oxoglutarate => L-Glutamate + Succinic semialdehyde  (cytosol)
   Genes: WP_058088792.1

10. N-acetylglutamate synthase, EC 2.3.1.1
   Acetyl-CoA + L-Glutamate => N-Acetyl-L-glutamate + CoA + H+  (cytosol)
   Genes: WP_058087816.1 or WP_058088142.1

11. Acetylglutamate kinase, EC 2.7.2.8
   N-Acetyl-L-glutamate + ATP => N-Acetyl-L-glutamyl 5-phosphate + ADP  (cytosol)
   Genes: WP_058088422.1

12. N-acetyl-g-glutamyl-phosphate reductase, EC 1.2.1.38
   N-Acetyl-L-glutamate 5-semialdehyde + NADP+ + Phosphate <=> N-Acetyl-L-glutamyl 5-phosphate + H+ + NADPH  (cytosol)
   Genes: WP_058088563.1

13. Acetylornithine transaminase, EC 2.6.1.11
   N2-Acetyl-L-ornithine + 2-Oxoglutarate <=> N-Acetyl-L-glutamate 5-semialdehyde + L-Glutamate  (cytosol)
   Genes: WP_058088792.1

14. Glutamate 5-kinase, EC 2.7.2.11
   ATP + L-Glutamate => ADP + L-Glutamate 5-phosphate  (cytosol)
   Genes: WP_058088528.1

15. Glutamate-5-semialdehyde dehydrogenase, EC 1.2.1.41
   L-Glutamate 5-phosphate + H+ + NADPH => L-Glutamate 5-semialdehyde + NADP+ + Phosphate  (cytosol)
   Genes: WP_058086527.1

16. L-glutamate 5-semialdehyde dehydratase (spontaneous)
   L-Glutamate 5-semialdehyde => 1-Pyrroline-5-carboxylate + H+ + H2O  (cytosol)
   Genes: none (spontaneous)

17. 1-pyrroline-5-carboxylate dehydrogenase, EC 1.5.1.12
   1-Pyrroline-5-carboxylate + 2 H2O + NAD+ => L-Glutamate + H+ + NADH  (cytosol)
   Genes: WP_058089466.1

18. 2-keto-4-methylthiobutyrate transamination, EC 2.6.1.5, 2.6.1.57
   L-Glutamate + 2-keto-4-methylthiobutyrate => 2-Oxoglutarate + L-Methionine  (cytosol)
   Genes: WP_058086418.1 or WP_058087328.1

19. Pyrroline-5-carboxylate reductase, EC 1.5.1.2
   1-Pyrroline-5-carboxylate + 2 H+ + NADPH => NADP+ + L-Proline  (cytosol)
   Genes: WP_058086727.1

20. Proline dehydrogenase, EC 1.5.99.8
   FAD + L-Proline => 1-Pyrroline-5-carboxylate + FADH2 + H+  (cytosol)
   Genes: WP_058089466.1

21. Succinate-semialdehyde dehydrogenase (NAD), EC 1.2.1.24
   H2O + NAD+ + Succinic semialdehyde => 2 H+ + NADH + Succinate  (cytosol)
   Genes: WP_058087247.1 or WP_058087918.1

22. Succinate-semialdehyde dehydrogenase (NADP), EC 1.2.1.79
   H2O + NADP+ + Succinic semialdehyde => 2 H+ + NADPH + Succinate  (cytosol)
   Genes: WP_058087247.1

23. Spermidine synthase, EC 2.5.1.16
   S-Adenosylmethioninamine + Putrescine => 5-Methylthioadenosine + H+ + Spermidine  (cytosol)
   Genes: WP_083505938.1 or WP_083506165.1

24. Methylthioadenosine nucleosidase, EC 3.2.2.9
   5-Methylthioadenosine + H2O => 5-Methylthio-D-ribose + Adenine  (cytosol)
   Genes: WP_083506133.1

25. 5-methylthioribose kinase, EC 2.7.1.100
   5-Methylthio-D-ribose + ATP => ADP + H+ + 5-Methylthio-5-deoxy-D-ribose 1-phosphate  (cytosol)

26. 5-methylthioribose-1-phosphate isomerase, EC 5.3.1.23
   5-Methylthio-5-deoxy-D-ribose 1-phosphate <=> 5-Methylthio-5-deoxy-D-ribulose 1-phosphate  (cytosol)

27. 5-Methylthio-5-deoxy-D-ribulose 1-phosphate dehydratase, EC 4.2.1.109
   5-Methylthio-5-deoxy-D-ribulose 1-phosphate => H2O + 2,3-diketo-5-methylthio-1-phosphopentane  (cytosol)

28. 2 3 diketo 5 methylthio 1 phosphopentane degradation reaction
   3 H2O + 2,3-diketo-5-methylthio-1-phosphopentane => Formate + 6 H+ + Phosphate + 2-keto-4-methylthiobutyrate  (cytosol)

29. Ornithine cyclodeaminase, EC 4.3.1.12
   Ornithine => Ammonium + L-Proline  (cytosol)
   Genes: WP_058089464.1

30. Adenosylmethionine decarboxylase, EC 4.1.1.50
   S-Adenosyl-L-methionine + H+ => S-Adenosylmethioninamine + CO2  (cytosol)
   Genes: WP_058088669.1

31. Aminopeptidase (pro-gly)
   H2O + L-Prolinylglycine => Glycine + L-Proline  (cytosol)
   Genes: WP_058087839.1 or WP_058088147.1

32. Carbamoyl-phosphate synthase (glutamine-hydrolysing), EC 6.3.5.5
   2 ATP + L-Glutamine + H2O + Bicarbonate => 2 ADP + Carbamoyl phosphate + L-Glutamate + 2 H+ + Phosphate  (cytosol)
   Genes: WP_058085983.1 or WP_058085984.1 or (WP_058085983.1 and WP_058085984.1)

Genes: WP_058088792.1, WP_083505784.1, WP_058088422.1, WP_058087816.1, WP_058088142.1, WP_058088669.1, WP_058089465.1, WP_058088563.1, WP_058087839.1, WP_058088147.1, WP_058086041.1, WP_058088677.1, WP_083506065.1, WP_058085983.1, WP_058085984.1, WP_058086527.1, WP_058088528.1, WP_083506133.1, WP_058088793.1, WP_058089464.1, WP_058089466.1, WP_058086727.1, WP_083505938.1, WP_083506165.1, WP_058087247.1, WP_058087918.1, WP_058086418.1, WP_058087328.1

Subsystem: Arginine and proline metabolism